Valine, leucine, and isoleucine metabolism in Aeromonas fluvialis LMG 24681
Subsystem of EMBL GEMs Aeromonas fluvialis LMG 24681, a genome-scale metabolic model of Aeromonas fluvialis LMG 24681. It holds 19 reactions and 17 genes.
The model file names no subsystems; reactions are grouped by the subsystem or pathway that their identifiers have in BiGG, VMH, KEGG or MetaCyc, so a group may be only a fragment of its pathway.

1. 3-hydroxyisobutyryl-CoA hydrolase, EC 3.1.2.4
   H2O + (S)-3-Hydroxyisobutyryl-CoA → CoA + H+ + 3-Hydroxy-2-methylpropanoate  (cytosol)

2. 3-hydroxyisobutyrate dehydrogenase, EC 1.1.1.35
   NAD+ + 3-Hydroxy-2-methylpropanoate → H+ + NADH + (S)-Methylmalonate semialdehyde  (cytosol)
   Genes: WP_042010787.1

3. Acyl CoA dehydrogenase  isobutyryl CoA, EC 1.3.99.2
   O2 + 2 Isobutyryl-CoA → 2 H2O + 2 2-Methylprop-2-enoyl-CoA  (cytosol)

4. Dihydroxy-acid dehydratase (2,3-dihydroxy-3-methylbutanoate), EC 4.2.1.9
   (R)-2,3-Dihydroxy-3-methylbutanoate → 3-Methyl-2-oxobutanoate + H2O  (cytosol)
   Genes: WP_021231380.1 or WP_042012851.1

5. 2-isopropylmalate synthase, EC 2.3.3.13
   3-Methyl-2-oxobutanoate + Acetyl-CoA + H2O → 3-Carboxy-3-hydroxy-4-methylpentanoate + CoA + H+  (cytosol)
   Genes: WP_042010866.1

6. 2-isopropylmalate hydratase, EC 4.2.1.33
   2-Isopropylmaleate + H2O ⇌ 3-Carboxy-3-hydroxy-4-methylpentanoate  (cytosol)
   Genes: WP_042010868.1 and WP_042010869.1

7. Valine transaminase, EC 2.6.1.6
   2-Oxoglutarate + L-Valine ⇌ 3-Methyl-2-oxobutanoate + L-Glutamate  (cytosol)
   Genes: WP_042012853.1

8. Valine-pyruvate aminotransferase, EC 2.6.1.66
   3-Methyl-2-oxobutanoate + L-Alanine → Pyruvate + L-Valine  (cytosol)
   Genes: WP_042013317.1

9. 2-aceto-2-hydroxybutanoate synthase, EC 2.2.1.6
   2-Oxobutanoate + H+ + Pyruvate → (S)-2-Aceto-2-hydroxybutanoate + CO2  (cytosol)
   Genes: (WP_042010862.1 and WP_042010863.1) or (WP_042012854.1 and WP_042012855.1)

10. Ketol-acid reductoisomerase (2-Acetolactate), EC 1.1.1.86
   (S)-2-Aceto-2-hydroxybutanoate + H+ + NADPH ⇌ (R)-2,3-Dihydroxy-3-methylpentanoate + NADP+  (cytosol)
   Genes: WP_042012931.1

11. Dihydroxy-acid dehydratase (2,3-dihydroxy-3-methylpentanoate), EC 4.2.1.9
   (R)-2,3-Dihydroxy-3-methylpentanoate → (S)-3-Methyl-2-oxopentanoate + H2O  (cytosol)
   Genes: WP_021231380.1 or WP_042012851.1

12. Isoleucine transaminase, EC 2.6.1.42
   2-Oxoglutarate + L-Isoleucine ⇌ (S)-3-Methyl-2-oxopentanoate + L-Glutamate  (cytosol)
   Genes: WP_042012853.1

13. Leucine transaminase (irreversible), EC 2.6.1.67
   4-Methyl-2-oxopentanoate + L-Glutamate → 2-Oxoglutarate + L-Leucine  (cytosol)
   Genes: WP_042011198.1 or WP_042012853.1

14. Acetolactate synthase, EC 2.2.1.6
   H+ + 2 Pyruvate → (S)-2-Acetolactate + CO2  (cytosol)
   Genes: (WP_042010862.1 and WP_042010863.1) or (WP_042012854.1 and WP_042012855.1)

15. Ketol-acid reductoisomerase (2,3-dihydroxy-3-methylbutanoate), EC 1.1.1.86
   (R)-2,3-Dihydroxy-3-methylbutanoate + NADP+ ⇌ (S)-2-Acetolactate + H+ + NADPH  (cytosol)
   Genes: WP_042012931.1

16. 3-isopropylmalate dehydrogenase, EC 1.1.1.85
   3-Carboxy-2-hydroxy-4-methylpentanoate + NAD+ → 3-Carboxy-4-methyl-2-oxopentanoate + H+ + NADH  (cytosol)
   Genes: WP_042010867.1

17. 2-Oxo-4-methyl-3-carboxypentanoate decarboxylation, EC 1.1.1.85
   3-Carboxy-4-methyl-2-oxopentanoate + H+ → 4-Methyl-2-oxopentanoate + CO2  (cytosol)
   Genes: WP_042010867.1 (can also be spontaneous)

18. 3-isopropylmalate dehydratase, EC 4.2.1.33
   3-Carboxy-2-hydroxy-4-methylpentanoate ⇌ 2-Isopropylmaleate + H2O  (cytosol)
   Genes: WP_042010868.1 and WP_042010869.1

19. L-threonine deaminase, EC 4.3.1.19
   L-Threonine → 2-Oxobutanoate + Ammonium  (cytosol)
   Genes: WP_042012557.1 or WP_042012849.1

Genes: WP_042010862.1, WP_042010863.1, WP_042012854.1, WP_042012855.1, WP_021231380.1, WP_042012851.1, WP_042010787.1, WP_042012853.1, WP_042010867.1, WP_042010868.1, WP_042010869.1, WP_042010866.1, WP_042012931.1, WP_042011198.1, WP_042012557.1, WP_042012849.1, WP_042013317.1